CDP-diacylglycerol biosynthesis in Mesobacillus boroniphilus JCM 21738

Class: Phospholipid metabolism. Proteins placed by automatic annotation (unreviewed entries).

Sub-pathway: CDP-diacylglycerol from sn-glycerol 3-phosphate
Step 3 of 3: phosphatidate cytidylyltransferase (EC 2.7.7.41). Genes: JCM21738_343 (W4RHB5)
  a 1,2-diacyl-sn-glycero-3-phosphate + CTP + H(+) = a CDP-1,2-diacyl-sn-glycerol + diphosphate [RHEA:16229]
